Organism: Brassica rapa FPsc
Source: Brapa_FPscCyc table of 20180702 (computationally predicted pathway/genome database)

Reaction steps:
1. 2-oxoglutarate + a [2-oxoglutarate dehydrogenase E2 protein] N6-lipoyl-L-lysine + H+ => a [2-oxoglutarate dehydrogenase E2 protein] N6-S-succinyldihydrolipoyl-L-lysine + CO2 (EC 1.2.4.2)
   enzyme: 2-oxoglutarate decarboxylase, encoded by Brara.F02446, Brara.G01661, Brara.I01869
   follows step 3
2. coenzyme A + a [2-oxoglutarate dehydrogenase E2 protein] N6-S-succinyldihydrolipoyl-L-lysine => succinyl-CoA + a [2-oxoglutarate dehydrogenase E2 protein] N6-dihydrolipoyl-L-lysine (EC 2.3.1.61)
   enzyme: dihydrolipoyltranssuccinylase, encoded by Brara.B01347, Brara.C01317, Brara.H02687, Brara.J00961
3. a [2-oxoglutarate dehydrogenase E2 protein] N6-dihydrolipoyl-L-lysine + NAD+ => a [2-oxoglutarate dehydrogenase E2 protein] N6-lipoyl-L-lysine + NADH + H+ (EC 1.8.1.4)
   enzyme: dihydrolipoyl dehydrogenase, encoded by Brara.F00457, Brara.E02460, Brara.C04483, Brara.C03624, Brara.A01932

Genes (12): Brara.F02446, Brara.G01661, Brara.I01869, Brara.B01347, Brara.C01317, Brara.H02687, Brara.J00961, Brara.F00457, Brara.E02460, Brara.C04483, Brara.C03624, Brara.A01932

Pathway name: 2-oxoglutarate decarboxylation to succinyl-CoA

Identifier: PWY-5084
Synonyms: 2-oxoglutarate dehydrogenase complex; 2-ketoglutarate dehydrogenase complex; 2-oxoglutarate dehydrogenase system; 2-ketoglutarate dehydrogenase system; α-ketoglutarate dehydrogenase system
Pathway class: Respiration
Evidence in the reference record: experimental

Summary (from the reference record of this pathway):
General Information: 2-oxo acid dehydrogenase complexes convert 2-oxo acids to the corresponding acyl-CoA derivatives and produce NADH and CO2 in an irreversible reaction. Five members of this family are known at present, including the pyruvate decarboxylase complex (PDHC, see pyruvate decarboxylation to acetyl CoA), the α-ketoglutarate dehydrogenase complex (OGDHC; this pathway) and the glycine decarboxylase complex (GDHC; see photorespiration). They all function at strategic points in (usually aerobic) catabolic pathways and are subject to stringent control [PMID 9655933]. With the exception of GDHC, the 2-oxo acid dehydrogenase complexes share a common structure. They consist of three main components, namely a 2-oxo acid dehydrogenase (E1), a dihydrolipoamide acyltransferase (E2), and dihydrolipoamide dehydrogenase (E3). In mitochondria, the E1 component is a heterodimer composed of two subunits. E1, which contains a thiamin diphosphate cofactor, catalyzes the binding of the 2-oxo acid to the lipoyl group of E2, which then transfers an acyl group (the nature of the acyl group depends on the particular enzyme) to coenzyme A, forming an acyl-CoA, while reducing the lipoyl group to dihydrolipoyl. E3 then transfers the protons to NAD+, forming NADH and restoring the dihydrolipoyllysine group back to lipoyllysine. The pathway illustrated here presents the reactions catalyzed by the α-ketoglutarate dehydrogenase complex, a key enzyme of the TCA cycle II (plants and fungi). These reactions are summarized by the general reaction 2-oxoglutarate + coenzyme A + NAD+ → succinyl-CoA + CO2 + NADH.
